MapMan bin: Cell cycle organisation > organelle division > plastid division > peptidoglycan system > UDP-N-acetylmuramic acid pentapeptide formation > enzyme MurE
Species: Calamus simplicifolius
Database: MapMan bin assignment (PLAZA 5.0)
Identifier: 13.6.1.8.2.3
Parent bin: Cell cycle organisation > organelle division > plastid division > peptidoglycan system > UDP-N-acetylmuramic acid pentapeptide formation

Genes assigned to this bin (8):
CALSI_Maker00009677, CALSI_Maker00012390, CALSI_Maker00016688, CALSI_Maker00020244, CALSI_Maker00021578, CALSI_Maker00036353, CALSI_Maker00046826, CALSI_Maker00046832
